Urea cycle in Agrilus planipennis

Class: Nitrogen metabolism. Proteins placed by automatic annotation (unreviewed entries).

Sub-pathway: L-ornithine and urea from L-arginine
Step 1 of 1: arginase (EC 3.5.3.1). Genes: LOC108738171 (A0A1W4X3P2)
  L-arginine + H2O = urea + L-ornithine [RHEA:20569]
